Thiamine diphosphate biosynthesis in Zygosaccharomyces mellis

Class: Cofactor biosynthesis. Proteins placed by automatic annotation (unreviewed entries).

Sub-pathway: thiamine diphosphate from thiamine
Step 1 of 1: thiamine diphosphokinase (EC 2.7.6.2). Genes: ZYGM_002225 (A0A4C2E640)
  thiamine + ATP = thiamine diphosphate + AMP + H(+) [RHEA:11576]

Sub-pathway: thiamine phosphate from 4-amino-2-methyl-5-diphosphomethylpyrimidine and 4-methyl-5-(2-phosphoethyl)-thiazole
Step 1 of 1: thiamine phosphate synthase (EC 2.5.1.3); hydroxyethylthiazole kinase (EC 2.7.1.50). Genes: THI6 (ZYGM_000766, A0A4C2E5H4)
  4-methyl-5-(2-phosphooxyethyl)-thiazole + 4-amino-2-methyl-5-(diphosphooxymethyl)pyrimidine + H(+) = thiamine phosphate + diphosphate [RHEA:22328]
  2-(2-carboxy-4-methylthiazol-5-yl)ethyl phosphate + 4-amino-2-methyl-5-(diphosphooxymethyl)pyrimidine + 2 H(+) = thiamine phosphate + CO2 + diphosphate [RHEA:47848]
  2-[(2R,5Z)-2-carboxy-4-methylthiazol-5(2H)-ylidene]ethyl phosphate + 4-amino-2-methyl-5-(diphosphooxymethyl)pyrimidine + 2 H(+) = thiamine phosphate + CO2 + diphosphate [RHEA:47844]
  5-(2-hydroxyethyl)-4-methylthiazole + ATP = 4-methyl-5-(2-phosphooxyethyl)-thiazole + ADP + H(+) [RHEA:24212]

Not placed at a step:
Member. Genes: NMT1_2 (ZYGM_004487, A0A4C2E6H6)
  N(6)-(pyridoxal phosphate)-L-lysyl-[4-amino-5-hydroxymethyl-2-methylpyrimidine phosphate synthase] + L-histidyl-[4-amino-5-hydroxymethyl-2-methylpyrimidine phosphate synthase] + 2 Fe(3+) + 4 H2O = L-lysyl-[4-amino-5-hydroxymethyl-2-methylpyrimidine phosphate synthase] + (2S)-2-amino-5-hydroxy-4-oxopentanoyl-[4-amino-5-hydroxymethyl-2-methylpyrimidine phosphate synthase] + 4-amino-2-methyl-5-(phosphooxymethyl)pyrimidine + 3-oxopropanoate + 2 Fe(2+) + 2 H(+) [RHEA:65756]
